Lelliottia_amnigena_S20_bc20_testmultiplegenomes (TheMEMOLab/SalmonMicrobialGenomeAtlas_SMGA): Ubiquinone and other terpenoid-quinone biosynthesis
Organism: Lelliottia amnigena
22 reactions and 25 genes.

- 2-Octaprenyl-3-methyl-6-methoxy-1,4-benzoquinone + Nicotinamide adenine dinucleotide phosphate - reduced + O2 -> Water + Nicotinamide adenine dinucleotide phosphate + 2-Octaprenyl-3-methyl-5-hydroxy-6-methoxy-1,4-benzoquinone in the cytosol. oxidoreductase, encoded by Lelliottia_amnigena_S20_bc20__testmultiplegenomes.RAST.CDS.8112.
- S-Adenosyl-L-methionine + 2-Octaprenyl-3-methyl-5-hydroxy-6-methoxy-1,4-benzoquinone <-> S-Adenosyl-L-homocysteine + Ubiquinone-8 in the cytosol. 3-demethylubiquinone-9 3-o-methyltransferase, encoded by Lelliottia_amnigena_S20_bc20__testmultiplegenomes.RAST.CDS.1233 or Lelliottia_amnigena_S20_bc20__testmultiplegenomes.RAST.CDS.1233.
- chorismate -> 4-hydroxybenzoate + Pyruvate in the cytosol. Chorismate pyruvate lyase (EC 4.1.3.40), encoded by Lelliottia_amnigena_S20_bc20__testmultiplegenomes.RAST.CDS.4778.
- 4-hydroxybenzoate + all-trans-Octaprenyl diphosphate -> 3-Octaprenyl-4-hydroxybenzoate + Diphosphate in the cytosol. Hydroxybenzoate octaprenyltransferase (EC 2.5.1.39), encoded by Lelliottia_amnigena_S20_bc20__testmultiplegenomes.RAST.CDS.4779 or Lelliottia_amnigena_S20_bc20__testmultiplegenomes.RAST.CDS.4780.
- 3-Octaprenyl-4-hydroxybenzoate + proton -> 2-Octaprenylphenol + Carbon dioxide in the cytosol. Octaprenyl-hydroxybenzoate decarboxylase (EC 4.1.1.98), encoded by Lelliottia_amnigena_S20_bc20__testmultiplegenomes.RAST.CDS.3961 or Lelliottia_amnigena_S20_bc20__testmultiplegenomes.RAST.CDS.3962 or Lelliottia_amnigena_S20_bc20__testmultiplegenomes.RAST.CDS.3960.
- 2-Octaprenylphenol + proton + Nicotinamide adenine dinucleotide phosphate - reduced + O2 -> 2-Octaprenyl-6-hydroxyphenol + Water + Nicotinamide adenine dinucleotide phosphate in the cytosol. R04987, encoded by Lelliottia_amnigena_S20_bc20__testmultiplegenomes.RAST.CDS.2854 or Lelliottia_amnigena_S20_bc20__testmultiplegenomes.RAST.CDS.2853.
- 2-Octaprenyl-6-hydroxyphenol + S-Adenosyl-L-methionine -> 2-Octaprenyl-6-methoxyphenol + S-Adenosyl-L-homocysteine + proton in the cytosol. 2-octaprenyl-6-hydroxyphenol methylase (EC 2.1.1.222), encoded by Lelliottia_amnigena_S20_bc20__testmultiplegenomes.RAST.CDS.1233 or Lelliottia_amnigena_S20_bc20__testmultiplegenomes.RAST.CDS.1233.
- 2-Octaprenyl-6-methoxyphenol + 2 ATP + 3 Water + Nicotinamide adenine dinucleotide -> 2-Octaprenyl-6-methoxy-1,4-benzoquinol + 2 ADP + 3 proton + Nicotinamide adenine dinucleotide - reduced + 2 hydrogenphosphate in the cytosol. 2-octaprenyl-6-methoxyphenol hydroxylase (anaerobic), no gene assigned.
- 2-Octaprenyl-6-methoxy-1,4-benzoquinol + S-Adenosyl-L-methionine -> 2-Octaprenyl-3-methyl-6-methoxy- 1,4-benzoquinol + S-Adenosyl-L-homocysteine + proton in the cytosol. 2-Octaprenyl-6-methoxy-benzoquinol methylase (EC 2.1.1.201), encoded by Lelliottia_amnigena_S20_bc20__testmultiplegenomes.RAST.CDS.3975.
- 2-Octaprenyl-3-methyl-6-methoxy- 1,4-benzoquinol + 2 ATP + 3 Water + Nicotinamide adenine dinucleotide -> 2-Octaprenyl-3-methyl-5-hydroxy-6-methoxy-1,4-benzoquinol + 2 ADP + 3 proton + Nicotinamide adenine dinucleotide - reduced + 2 hydrogenphosphate in the cytosol. 2-Octaprenyl-3-methyl-6-methoxy-1,4-benzoquinol hydroxylase (anaerobic), no gene assigned.
- 2-Octaprenyl-3-methyl-5-hydroxy-6-methoxy-1,4-benzoquinol + S-Adenosyl-L-methionine -> S-Adenosyl-L-homocysteine + proton + Ubiquinol-8 in the cytosol. 3-Dimethylubiquinonol 3-methyltransferase (EC 2.1.1.64), encoded by Lelliottia_amnigena_S20_bc20__testmultiplegenomes.RAST.CDS.1233.
- 2-Octaprenyl-6-methoxyphenol + Nicotinamide adenine dinucleotide phosphate - reduced + O2 -> 2-Octaprenyl-6-methoxy-1,4-benzoquinone + Water + proton + Nicotinamide adenine dinucleotide phosphate in the cytosol. rxn03396, encoded by Lelliottia_amnigena_S20_bc20__testmultiplegenomes.RAST.CDS.2856 or Lelliottia_amnigena_S20_bc20__testmultiplegenomes.RAST.CDS.2855.
- 2-Octaprenylphenol + 2 ATP + 3 Water + Nicotinamide adenine dinucleotide -> 2-Octaprenyl-6-hydroxyphenol + 2 ADP + 3 proton + Nicotinamide adenine dinucleotide - reduced + 2 hydrogenphosphate in the cytosol. 2-Octaprenylphenol hydroxylase (anaerobic), no gene assigned.
- chorismate <-> Isochorismate in the cytosol. isochorismate synthase (EC 5.4.4.2), encoded by (Lelliottia_amnigena_S20_bc20__testmultiplegenomes.RAST.CDS.8263 or Lelliottia_amnigena_S20_bc20__testmultiplegenomes.RAST.CDS.8262 or Lelliottia_amnigena_S20_bc20__testmultiplegenomes.RAST.CDS.8261) or (Lelliottia_amnigena_S20_bc20__testmultiplegenomes.RAST.CDS.8261 or Lelliottia_amnigena_S20_bc20__testmultiplegenomes.RAST.CDS.1205 or Lelliottia_amnigena_S20_bc20__testmultiplegenomes.RAST.CDS.8263 or Lelliottia_amnigena_S20_bc20__testmultiplegenomes.RAST.CDS.8262) or Lelliottia_amnigena_S20_bc20__testmultiplegenomes.RAST.CDS.1205 or (Lelliottia_amnigena_S20_bc20__testmultiplegenomes.RAST.CDS.8262 or Lelliottia_amnigena_S20_bc20__testmultiplegenomes.RAST.CDS.8263 or Lelliottia_amnigena_S20_bc20__testmultiplegenomes.RAST.CDS.8261).
- 2-Oxoglutarate + proton + Isochorismate -> 2-Succinyl-5-enolpyruvyl-6-hydroxy-3-cyclohexene-1-carboxylate + Carbon dioxide in the cytosol. 2-succinyl-5-enolpyruvyl-6-hydroxy-3-cyclohexene-1-carboxylic-acid synthase, encoded by Lelliottia_amnigena_S20_bc20__testmultiplegenomes.RAST.CDS.1206.
- 2-Succinyl-5-enolpyruvyl-6-hydroxy-3-cyclohexene-1-carboxylate -> 2-Succinyl-6-hydroxy-2,4-cyclohexadiene-1-carboxylate + Pyruvate in the cytosol. 2-succinyl-6-hydroxy-2,4-cyclohexadiene-1-carboxylate synthase (EC 4.2.99.20), encoded by Lelliottia_amnigena_S20_bc20__testmultiplegenomes.RAST.CDS.1207.
- 2-Succinyl-6-hydroxy-2,4-cyclohexadiene-1-carboxylate -> Water + o-Succinylbenzoate in the cytosol. O-succinylbenzoate-CoA synthase (EC 4.2.1.113), encoded by Lelliottia_amnigena_S20_bc20__testmultiplegenomes.RAST.CDS.1209 or Lelliottia_amnigena_S20_bc20__testmultiplegenomes.RAST.CDS.1210.
- ATP + Coenzyme A + o-Succinylbenzoate -> AMP + Diphosphate + O-Succinylbenzoyl-CoA in the cytosol. o-succinylbenzoate-CoA ligase (EC 6.2.1.26), encoded by Lelliottia_amnigena_S20_bc20__testmultiplegenomes.RAST.CDS.1211 or Lelliottia_amnigena_S20_bc20__testmultiplegenomes.RAST.CDS.1212.
- proton + O-Succinylbenzoyl-CoA -> 1,4-Dihydroxy-2-naphthoyl-CoA + Water in the cytosol. 1,4-dihydroxy-2-naphthoyl-CoA synthase, encoded by Lelliottia_amnigena_S20_bc20__testmultiplegenomes.RAST.CDS.1208.
- O-Succinylbenzoyl-CoA -> Coenzyme A + 1,4-Dihydroxy-2-naphthoate in the cytosol. naphthoate synthase (EC 4.1.3.36), encoded by Lelliottia_amnigena_S20_bc20__testmultiplegenomes.RAST.CDS.1208.
- 1,4-Dihydroxy-2-naphthoate + proton + all-trans-Octaprenyl diphosphate -> 2-Demethylmenaquinol 8 + Carbon dioxide + Diphosphate in the cytosol. 1,4-dihydroxy-2-naphthoate octaprenyltransferase (EC 2.5.1.74), encoded by Lelliottia_amnigena_S20_bc20__testmultiplegenomes.RAST.CDS.4118.
- 2-Demethylmenaquinol 8 + S-Adenosyl-L-methionine -> S-Adenosyl-L-homocysteine + proton + Menaquinol 8 in the cytosol. S-adenosylmethione:2-demthylmenaquinole methyltransferase (menaquinone 8) (EC 2.1.1.163), encoded by Lelliottia_amnigena_S20_bc20__testmultiplegenomes.RAST.CDS.3975.